EMBL GEMs Oceanicaulis alexandrii DSM 11625: Transport, extracellular
Organism: Oceanicaulis alexandrii DSM 11625
25 reactions and 12 genes.
The model file names no subsystems; reactions are grouped by the subsystem or pathway that their identifiers have in BiGG, VMH, KEGG or MetaCyc, so a group may be only a fragment of its pathway.

reaction | equation | compartment | EC | gene rule | PMID
Acetaldehyde reversible transport | Acetaldehyde [extracellular space] ⇌ Acetaldehyde [cytosol] | several | - | none (spontaneous) | -
L alanine reversible transport via proton symport | L-Alanine [extracellular space] + H+ [extracellular space] ⇌ L-Alanine [cytosol] + H+ [cytosol] | several | - | WP_022701083.1 | -
Alanine-Sodium symporter | L-Alanine [extracellular space] + Sodium [extracellular space] → L-Alanine [cytosol] + Sodium [cytosol] | several | - | WP_022701083.1 | -
Benzoate transport (diffusion) | Benzoate [extracellular space] ⇌ Benzoate [cytosol] | several | - | none (spontaneous) | -
Choline transport via proton symport | Choline [extracellular space] + H+ [extracellular space] ⇌ Choline [cytosol] + H+ [cytosol] | several | - | WP_022701060.1 | -
CO2 transporter via diffusion | CO2 [extracellular space] ⇌ CO2 [cytosol] | several | - | none (spontaneous) | -
Deoxyadenosine transport in via proton symport | Deoxyadenosine [extracellular space] + H+ [extracellular space] → Deoxyadenosine [cytosol] + H+ [cytosol] | several | - | WP_022701856.1 | -
Deoxycytidine transport in via proton symport | Deoxycytidine [extracellular space] + H+ [extracellular space] → Deoxycytidine [cytosol] + H+ [cytosol] | several | - | WP_022701856.1 | -
Deoxyuridine transport in via proton symport | Deoxyuridine [extracellular space] + H+ [extracellular space] → Deoxyuridine [cytosol] + H+ [cytosol] | several | - | WP_022701856.1 | -
Ethanolamine transport via diffusion  extracellular | Ethanolamine [extracellular space] ⇌ Ethanolamine [cytosol] | several | - | - | -
Glycolate transport via proton symport, reversible | Glycolate [extracellular space] + H+ [extracellular space] ⇌ Glycolate [cytosol] + H+ [cytosol] | several | - | - | -
H2O transport via diffusion | H2O [extracellular space] ⇌ H2O [cytosol] | several | - | none (spontaneous) | -
H2St | Hydrogen sulfide [extracellular space] ⇌ Hydrogen sulfide [cytosol] | several | - | none (spontaneous) | -
Potassium reversible transport  via proton symport | H+ [extracellular space] + Potassium [extracellular space] → H+ [cytosol] + Potassium [cytosol] | several | - | WP_022700259.1 | -
Sodium proton antiporter  HNA is 11 | Sodium [cytosol] + H+ [extracellular space] → H+ [cytosol] + Sodium [extracellular space] | several | - | WP_022701785.1 or WP_022701786.1 or WP_022701790.1 | -
Ammonia reversible transport | Ammonium [extracellular space] ⇌ Ammonium [cytosol] | several | - | WP_028284468.1 (can also be spontaneous) | -
O2 transport  diffusion | O2 [extracellular space] ⇌ O2 [cytosol] | several | - | none (spontaneous) | -
Phosphate reversible transport via symport | H+ [extracellular space] + Phosphate [extracellular space] ⇌ H+ [cytosol] + Phosphate [cytosol] | several | - | WP_028284682.1 | -
L proline reversible transport via proton symport | H+ [extracellular space] + L-Proline [extracellular space] ⇌ H+ [cytosol] + L-Proline [cytosol] | several | - | WP_022699850.1 | -
Na+/Proline-L symporter | Sodium [extracellular space] + L-Proline [extracellular space] → Sodium [cytosol] + L-Proline [cytosol] | several | - | WP_022699850.1 or WP_022701341.1 | -
Pyridoxine transport via diffusion | Pyridoxine [extracellular space] ⇌ Pyridoxine [cytosol] | several | - | - | -
Spermidine transport out via proton antiport | Spermidine [cytosol] + H+ [extracellular space] → H+ [cytosol] + Spermidine [extracellular space] | several | - | WP_022700353.1 | -
Succinate transport via proton symport | H+ [extracellular space] + Succinate [extracellular space] ⇌ H+ [cytosol] + Succinate [cytosol] | several | - | - | -
Uridine transport in via proton symport | H+ [extracellular space] + Uridine [extracellular space] → H+ [cytosol] + Uridine [cytosol] | several | - | WP_022701856.1 | -
Xanthosine transport in via proton symport | H+ [extracellular space] + Xanthosine [extracellular space] ⇌ H+ [cytosol] + Xanthosine [cytosol] | several | - | - | -